Organism: Pseudovibrio exalbescens. Proteins placed by automatic annotation (unreviewed entries).

Member: fructose-bisphosphate aldolase (EC 4.1.2.13). Genes: A3843_17285 (A0A1U7JCN2), A3843_01675 (A0A1U7JLR8)
  beta-D-fructose 1,6-bisphosphate = D-glyceraldehyde 3-phosphate + dihydroxyacetone phosphate [RHEA:14729]
Other members. Genes: kbaY (A3843_01460, A0A1U7JME1)

Pathway: Calvin cycle (carbohydrate biosynthesis) in Pseudovibrio exalbescens.
